Adenosylcobalamin biosynthesis in Allostigmatella erecta

Class: Cofactor biosynthesis. Proteins placed by automatic annotation (unreviewed entries).

Sub-pathway: adenosylcobalamin from cob(II)yrinate a,c-diamide
Step 2 of 7: corrinoid adenosyltransferase (EC 2.5.1.17). Genes: SAMN05443639_102671 (A0A1I0DUN3)
  2 cob(II)yrinate a,c diamide + reduced [electron-transfer flavoprotein] + 2 ATP = 2 adenosylcob(III)yrinate a,c-diamide + 2 triphosphate + oxidized [electron-transfer flavoprotein] + 3 H(+) [RHEA:11528]
  2 cob(II)alamin + reduced [electron-transfer flavoprotein] + 2 ATP = 2 adenosylcob(III)alamin + 2 triphosphate + oxidized [electron-transfer flavoprotein] + 3 H(+) [RHEA:28671]
